Arginine and proline metabolism in Pseudomonas taeanensis MS 3
Subsystem of EMBL GEMs Pseudomonas taeanensis MS 3, a genome-scale metabolic model of Pseudomonas taeanensis MS 3. It holds 44 reactions and 51 genes.
The model file names no subsystems; reactions are grouped by the subsystem or pathway that their identifiers have in BiGG, VMH, KEGG or MetaCyc, so a group may be only a fragment of its pathway.

reaction | equation | compartment | EC | gene rule | PMID
Acetylornithine deacetylase | N2-Acetyl-L-ornithine + H2O → Acetate + Ornithine | cytosol | 3.5.1.16 | WP_025164045.1 or WP_025167215.1 | -
Ornithine carbamoyltransferase | Carbamoyl phosphate + Ornithine ⇌ L-Citrulline + H+ + Phosphate | cytosol | 2.1.3.3 | WP_025165955.1 | -
Argininosuccinate synthase | L-Aspartate + ATP + L-Citrulline → AMP + N(omega)-(L-Arginino)succinate + H+ + Diphosphate | cytosol | 6.3.4.5 | WP_025165945.1 | -
Argininosuccinate lyase | N(omega)-(L-Arginino)succinate ⇌ L-Arginine + Fumarate | cytosol | 4.3.2.1 | WP_025163982.1 | -
Arginine decarboxylase | L-Arginine + H+ → Agmatine + CO2 | cytosol | 4.1.1.19 | WP_025164368.1 or WP_025165655.1 | -
Agmatinase | Agmatine + H2O → Putrescine + Urea | cytosol | 3.5.3.11 | WP_025163242.1 or WP_025164430.1 | -
Putrescine Transaminase | 2-Oxoglutarate + Putrescine → 4-Aminobutanal + L-Glutamate | cytosol | 2.6.1.82 | - | -
Aminobutyraldehyde dehydrogenase | 4-Aminobutanal + H2O + NAD+ → 4-Aminobutanoate + 2 H+ + NADH | cytosol | 1.2.1.3 | WP_022963143.1 or WP_025164416.1 or WP_025165117.1 | -
4-aminobutyrate transaminase | 4-Aminobutanoate + 2-Oxoglutarate → L-Glutamate + Succinic semialdehyde | cytosol | 2.6.1.19 | WP_025165676.1 | -
N-acetylglutamate synthase | Acetyl-CoA + L-Glutamate → N-Acetyl-L-glutamate + CoA + H+ | cytosol | 2.3.1.1 | WP_025164046.1 or WP_025166826.1 | -
Acetylglutamate kinase | N-Acetyl-L-glutamate + ATP → N-Acetyl-L-glutamyl 5-phosphate + ADP | cytosol | 2.7.2.8 | WP_025163895.1 | -
N-acetyl-g-glutamyl-phosphate reductase | N-Acetyl-L-glutamate 5-semialdehyde + NADP+ + Phosphate ⇌ N-Acetyl-L-glutamyl 5-phosphate + H+ + NADPH | cytosol | 1.2.1.38 | WP_025163184.1 | -
Acetylornithine transaminase | N2-Acetyl-L-ornithine + 2-Oxoglutarate ⇌ N-Acetyl-L-glutamate 5-semialdehyde + L-Glutamate | cytosol | 2.6.1.11 | WP_025165368.1 | -
N-acetylornithine deacetylase | N-Acetyl-L-glutamate 5-semialdehyde + H2O → Acetate + L-Glutamate 5-semialdehyde | cytosol | - | WP_025167215.1 | -
L-glutamate 5-semialdehyde dehydratase (spontaneous) | L-Glutamate 5-semialdehyde → 1-Pyrroline-5-carboxylate + H+ + H2O | cytosol | - | none (spontaneous) | -
1-pyrroline-5-carboxylate dehydrogenase | 1-Pyrroline-5-carboxylate + 2 H2O + NAD+ → L-Glutamate + H+ + NADH | cytosol | 1.5.1.12 | WP_025166006.1 | -
Glutamate 5-kinase | ATP + L-Glutamate → ADP + L-Glutamate 5-phosphate | cytosol | 2.7.2.11 | WP_025164466.1 | -
Glutamate-5-semialdehyde dehydrogenase | L-Glutamate 5-phosphate + H+ + NADPH → L-Glutamate 5-semialdehyde + NADP+ + Phosphate | cytosol | 1.2.1.41 | WP_025167628.1 | -
2-keto-4-methylthiobutyrate transamination | L-Glutamate + 2-keto-4-methylthiobutyrate → 2-Oxoglutarate + L-Methionine | cytosol | 2.6.1.5, 2.6.1.57 | WP_025165502.1 or WP_025166927.1 | -
Succinylornithine transaminase | 2-Oxoglutarate + N2-Succinyl-L-ornithine → L-Glutamate + N2-Succinyl-L-glutamate 5-semialdehyde | cytosol | 2.6.1.81 | WP_025165368.1 | -
Succinylglutamic semialdehyde dehydrogenase | H2O + NAD+ + N2-Succinyl-L-glutamate 5-semialdehyde → 2 H+ + NADH + N2-Succinyl-L-glutamate | cytosol | 1.2.1.71 | WP_025165371.1 | -
Succinylglutamate desuccinylase | H2O + N2-Succinyl-L-glutamate → L-Glutamate + Succinate | cytosol | 3.5.1.96 | WP_025165374.1 | -
Pyrroline-5-carboxylate reductase | 1-Pyrroline-5-carboxylate + 2 H+ + NADPH → NADP+ + L-Proline | cytosol | 1.5.1.2 | WP_025163428.1 or WP_025165154.1 | -
Proline dehydrogenase | FAD + L-Proline → 1-Pyrroline-5-carboxylate + FADH2 + H+ | cytosol | 1.5.99.8 | WP_025166006.1 | -
Pyrroline-5-carboxylate reductase(nadh) | 1-Pyrroline-5-carboxylate + 2 H+ + NADH → NAD+ + L-Proline | cytosol | 1.5.99.8 | WP_025165154.1 | -
Gamma-hydroxybutyrate dehydrogenase (NADH) | H+ + NADH + Succinic semialdehyde ⇌ Gamma-hydroxybutyrate + NAD+ | cytosol | 1.1.1.61 | WP_025164742.1 | -
Succinate-semialdehyde dehydrogenase (NAD) | H2O + NAD+ + Succinic semialdehyde → 2 H+ + NADH + Succinate | cytosol | 1.2.1.24 | WP_025163578.1 or WP_025164736.1 or WP_025165287.1 | -
Succinate-semialdehyde dehydrogenase (NADP) | H2O + NADP+ + Succinic semialdehyde → 2 H+ + NADPH + Succinate | cytosol | 1.2.1.79 | WP_025163578.1 or WP_025164736.1 or WP_025166932.1 or WP_083491772.1 | -
Spermidine synthase | S-Adenosylmethioninamine + Putrescine → 5-Methylthioadenosine + H+ + Spermidine | cytosol | 2.5.1.16 | WP_025167519.1 | -
5  methylthioadenosine phosphorylase | 5-Methylthioadenosine + Phosphate → Adenine + 5-Methylthio-5-deoxy-D-ribose 1-phosphate | cytosol | 2.4.2.28 | WP_025167384.1 | -
5-methylthioribose-1-phosphate isomerase | 5-Methylthio-5-deoxy-D-ribose 1-phosphate ⇌ 5-Methylthio-5-deoxy-D-ribulose 1-phosphate | cytosol | 5.3.1.23 | WP_025167335.1 | -
5-Methylthio-5-deoxy-D-ribulose 1-phosphate dehydratase | 5-Methylthio-5-deoxy-D-ribulose 1-phosphate → H2O + 2,3-diketo-5-methylthio-1-phosphopentane | cytosol | 4.2.1.109 | WP_025167512.1 | -
2 3 diketo 5 methylthio 1 phosphopentane degradation reaction | 3 H2O + 2,3-diketo-5-methylthio-1-phosphopentane → Formate + 6 H+ + Phosphate + 2-keto-4-methylthiobutyrate | cytosol | - | - | -
L Arginine pyruvate transaminase | L-Arginine + Pyruvate ⇌ L-Alanine + 2-Oxoarginine | cytosol | 2.6.1.84 | WP_025166933.1 | -
Oxoarginine decarboxylase | H+ + 2-Oxoarginine → CO2 + 4-Guanidinobutanal | cytosol | 4.1.1.75 | WP_025167697.1 | -
4 Guanidinobutanoate | H2O + NAD+ + 4-Guanidinobutanal → 2 H+ + NADH + 4 Guanidinobutanoate | cytosol | 1.2.1.54 | WP_025163943.1 | -
4-Guanidinobutanoate amidinohydrolase | H2O + 4 Guanidinobutanoate → 4-Aminobutanoate + Urea | cytosol | 3.5.3.7 | WP_025167279.1 | -
Arginine succinyltransferase | L-Arginine + Succinyl-CoA → CoA + H+ + N2-Succinyl-L-arginine | cytosol | 2.3.1.109 | WP_025165369.1 and WP_025165370.1 | -
Succinylarginine dihydrolase | 2 H+ + 2 H2O + N2-Succinyl-L-arginine → CO2 + 2 Ammonium + N2-Succinyl-L-ornithine | cytosol | 3.5.3.23 | WP_025165372.1 | -
Ornithine cyclodeaminase | Ornithine → Ammonium + L-Proline | cytosol | 4.3.1.12 | WP_025163855.1 | -
Ornithine Decarboxylase | H+ + Ornithine → CO2 + Putrescine | cytosol | 4.1.1.17 | WP_025166943.1 | -
Adenosylmethionine decarboxylase | S-Adenosyl-L-methionine + H+ → S-Adenosylmethioninamine + CO2 | cytosol | 4.1.1.50 | WP_025163192.1 | -
Aminopeptidase (pro-gly) | H2O + L-Prolinylglycine → Glycine + L-Proline | cytosol | - | WP_025165046.1 or WP_025165554.1 | -
Carbamoyl-phosphate synthase (glutamine-hydrolysing) | 2 ATP + L-Glutamine + H2O + Bicarbonate → 2 ADP + Carbamoyl phosphate + L-Glutamate + 2 H+ + Phosphate | cytosol | 6.3.5.5 | WP_025164682.1 and WP_025164683.1 | -

Genes: WP_025165676.1, WP_022963143.1, WP_025164416.1, WP_025165117.1, WP_025163895.1, WP_025164046.1, WP_025166826.1, WP_025164045.1, WP_025167215.1, WP_025165368.1, WP_025163192.1, WP_025163242.1, WP_025164430.1, WP_025163184.1, WP_025165046.1, WP_025165554.1, WP_025164368.1, WP_025165655.1, WP_025163982.1, WP_025165945.1, WP_025166933.1, WP_025165369.1, WP_025165370.1, WP_025164682.1, WP_025164683.1, WP_025167628.1, WP_025163943.1, WP_025164742.1, WP_025164466.1, WP_025167279.1, WP_025167512.1, WP_025167384.1, WP_025167335.1, WP_025167697.1, WP_025165955.1, WP_025163855.1, WP_025166943.1, WP_025166006.1, WP_025163428.1, WP_025165154.1, WP_025165372.1, WP_025165374.1, WP_025165371.1, WP_025167519.1, WP_025163578.1, WP_025164736.1, WP_025165287.1, WP_025166932.1, WP_083491772.1, WP_025165502.1, WP_025166927.1